L-lysine biosynthesis via DAP pathway in Legionella shakespearei DSM 23087

Class: Amino-acid biosynthesis. Proteins placed by automatic annotation (unreviewed entries).

Sub-pathway: (S)-tetrahydrodipicolinate from L-aspartate
Step 1 of 4: aspartate kinase (EC 2.7.2.4); homoserine dehydrogenase (EC 1.1.1.3). Genes: lysAC_2 (Lsha_1258, A0A0W0YWI6)
  L-aspartate + ATP = 4-phospho-L-aspartate + ADP [RHEA:23776]
  L-homoserine + NADP(+) = L-aspartate 4-semialdehyde + NADPH + H(+) [RHEA:15761]
  L-homoserine + NAD(+) = L-aspartate 4-semialdehyde + NADH + H(+) [RHEA:15757]
Step 2 of 4: aspartate-semialdehyde dehydrogenase (EC 1.2.1.11). Genes: asd (Lsha_2627, A0A0W0YK06)
  L-aspartate 4-semialdehyde + phosphate + NADP(+) = 4-phospho-L-aspartate + NADPH + H(+) [RHEA:24284]
Step 3 of 4: 4-hydroxy-tetrahydrodipicolinate synthase (EC 4.3.3.7). Genes: dapA (Lsha_2641, A0A0W0YKB9)
  L-aspartate 4-semialdehyde + pyruvate = (2S,4S)-4-hydroxy-2,3,4,5-tetrahydrodipicolinate + H2O + H(+) [RHEA:34171]
Step 4 of 4: 4-hydroxy-tetrahydrodipicolinate reductase (EC 1.17.1.8). Genes: dapB (Lsha_1152, A0A0W0YZY5)
  (S)-2,3,4,5-tetrahydrodipicolinate + NADP(+) + H2O = (2S,4S)-4-hydroxy-2,3,4,5-tetrahydrodipicolinate + NADPH + H(+) [RHEA:35331]
  (S)-2,3,4,5-tetrahydrodipicolinate + NAD(+) + H2O = (2S,4S)-4-hydroxy-2,3,4,5-tetrahydrodipicolinate + NADH + H(+) [RHEA:35323]

Sub-pathway: LL-2,6-diaminopimelate from (S)-tetrahydrodipicolinate (succinylase route)
Step 1 of 3: 2,3,4,5-tetrahydropyridine-2,6-dicarboxylate N-succinyltransferase (EC 2.3.1.117). Genes: dapD (Lsha_0843, A0A0W0Z113)
  (S)-2,3,4,5-tetrahydrodipicolinate + succinyl-CoA + H2O = (S)-2-succinylamino-6-oxoheptanedioate + CoA [RHEA:17325]
Step 3 of 3: succinyl-diaminopimelate desuccinylase (EC 3.5.1.18). Genes: dapE (Lsha_0842, A0A0W0Z108)
  N-succinyl-(2S,6S)-2,6-diaminopimelate + H2O = (2S,6S)-2,6-diaminopimelate + succinate [RHEA:22608]

Sub-pathway: DL-2,6-diaminopimelate from LL-2,6-diaminopimelate
Step 1 of 1: diaminopimelate epimerase (EC 5.1.1.7). Genes: dapF (Lsha_1312, A0A0W0YW17)
  (2S,6S)-2,6-diaminopimelate = meso-2,6-diaminopimelate [RHEA:15393]

Not placed at a step:
Other members. Genes: lysAC_1 (Lsha_0410, A0A0W0Z7D4)
